Organism: Mesoplasma syrphidae. Proteins placed by automatic annotation (unreviewed entries).

Sub-pathway: IMP from hypoxanthine
Step 1 of 1: hypoxanthine phosphoribosyltransferase (EC 2.4.2.8). Genes: hpt (CXP39_03010, A0A2K9C9R2)
  IMP + diphosphate = hypoxanthine + 5-phospho-alpha-D-ribose 1-diphosphate [RHEA:17973]
  GMP + diphosphate = guanine + 5-phospho-alpha-D-ribose 1-diphosphate [RHEA:25424]

Pathway: IMP biosynthesis via salvage pathway (purine metabolism) in Mesoplasma syrphidae.
